EMBL GEMs Psychromonas arctica DSM 14288: Transport, extracellular
Organism: Psychromonas arctica DSM 14288
43 reactions and 38 genes.
The model file names no subsystems; reactions are grouped by the subsystem or pathway that their identifiers have in BiGG, VMH, KEGG or MetaCyc, so a group may be only a fragment of its pathway.

1. Acetoacetate transport via proton symport (ACACt2)
   Acetoacetate [extracellular space] + H+ [extracellular space] ⇌ Acetoacetate [cytosol] + H+ [cytosol]
   Genes: WP_028869163.1

2. Acetaldehyde reversible transport (ACALDt)
   Acetaldehyde [extracellular space] ⇌ Acetaldehyde [cytosol]
   Genes: none (spontaneous)

3. Adenine transport in via proton symport (ADEt2)
   Adenine [extracellular space] + H+ [extracellular space] → Adenine [cytosol] + H+ [cytosol]
   Genes: WP_028869877.1

4. L alanine reversible transport via proton symport (ALAt2r)
   L-Alanine [extracellular space] + H+ [extracellular space] ⇌ L-Alanine [cytosol] + H+ [cytosol]
   Genes: WP_028867297.1 or WP_028869294.1 or WP_028869876.1

5. Alanine-Sodium symporter (ALAt4)
   L-Alanine [extracellular space] + Sodium [extracellular space] → L-Alanine [cytosol] + Sodium [cytosol]
   Genes: WP_028869876.1

6. L arganine reversible transport via proton symport (ARGt2r)
   L-Arginine [extracellular space] + H+ [extracellular space] → L-Arginine [cytosol] + H+ [cytosol]
   Genes: WP_084296218.1

7. L-asparate transport via proton symport (3 H) (ASPt2_3)
   L-Aspartate [extracellular space] + 3 H+ [extracellular space] → L-Aspartate [cytosol] + 3 H+ [cytosol]
   Genes: WP_028868221.1

8. Butyrate transport via proton symport, reversible (BUTt2r)
   Butyrate (n-C4:0) [extracellular space] + H+ [extracellular space] ⇌ Butyrate (n-C4:0) [cytosol] + H+ [cytosol]
   Genes: WP_028869163.1

9. CO2 transporter via diffusion (CO2t)
   CO2 [extracellular space] ⇌ CO2 [cytosol]
   Genes: none (spontaneous)

10. Deoxyadenosine transport in via proton symport (DADNt2)
   Deoxyadenosine [extracellular space] + H+ [extracellular space] → Deoxyadenosine [cytosol] + H+ [cytosol]
   Genes: WP_028867067.1

11. Deoxycytidine transport in via proton symport (DCYTt2)
   Deoxycytidine [extracellular space] + H+ [extracellular space] → Deoxycytidine [cytosol] + H+ [cytosol]
   Genes: WP_028867067.1

12. D lactate transport via proton symport (D_LACt2)
   H+ [extracellular space] + D-Lactate [extracellular space] ⇌ H+ [cytosol] + D-Lactate [cytosol]
   Genes: WP_028869198.1

13. Deoxyuridine transport in via proton symport (DURIt2)
   Deoxyuridine [extracellular space] + H+ [extracellular space] → Deoxyuridine [cytosol] + H+ [cytosol]
   Genes: WP_028867067.1

14. Formate transport via diffusion (FORt)
   Formate [extracellular space] ⇌ Formate [cytosol]
   Genes: WP_084296284.1

15. Fumarate transport via proton symport (3 H) (FUMt2_3)
   Fumarate [extracellular space] + 3 H+ [extracellular space] → Fumarate [cytosol] + 3 H+ [cytosol]
   Genes: WP_028868221.1

16. Glyceraldehyde facilitated diffusion (GLYALDt)
   D-Glyceraldehyde [extracellular space] ⇌ D-Glyceraldehyde [cytosol]
   Genes: WP_028867862.1

17. Glycerol transport via channel (GLYCt)
   Glycerol [cytosol] ⇌ Glycerol [extracellular space]
   Genes: WP_028867862.1

18. Glycine reversible transport via proton symport (GLYt2r)
   Glycine [extracellular space] + H+ [extracellular space] ⇌ Glycine [cytosol] + H+ [cytosol]
   Genes: WP_028867297.1 or WP_028869876.1

19. Guanine reversible transport via proton symport (GUAt2r)
   Guanine [extracellular space] + H+ [extracellular space] → Guanine [cytosol] + H+ [cytosol]
   Genes: WP_028869877.1

20. H2O transport via diffusion (H2Ot)
   H2O [extracellular space] ⇌ H2O [cytosol]
   Genes: none (spontaneous)

21. H2St
   Hydrogen sulfide [extracellular space] ⇌ Hydrogen sulfide [cytosol]
   Genes: none (spontaneous)

22. Potassium reversible transport  via proton symport (Kt2r)
   H+ [extracellular space] + Potassium [extracellular space] → H+ [cytosol] + Potassium [cytosol]
   Genes: WP_028869374.1 or WP_028870357.1 or WP_051369168.1

23. Lactose transport via proton symport (LCTSt)
   H+ [extracellular space] + Lactose [extracellular space] ⇌ H+ [cytosol] + Lactose [cytosol]

24. Malate transport via proton symport (3 H) (MALt2_3)
   3 H+ [extracellular space] + L-Malate [extracellular space] → 3 H+ [cytosol] + L-Malate [cytosol]
   Genes: WP_028868221.1

25. Maltopentaose transport via ABC system (MALTPTabc)
   ATP [cytosol] + H2O [cytosol] + Maltopentaose [extracellular space] → ADP [cytosol] + H+ [cytosol] + Maltopentaose [cytosol] + Phosphate [cytosol]
   Genes: WP_028870101.1 and WP_028870102.1 and WP_028870103.1 and WP_028870104.1 and WP_028870109.1

26. Maltotetraose transport via ABC system (MALTTTRabc), EC 3.6.3
   ATP [cytosol] + H2O [cytosol] + Maltotetraose [extracellular space] → ADP [cytosol] + H+ [cytosol] + Maltotetraose [cytosol] + Phosphate [cytosol]
   Genes: WP_028870101.1 and WP_028870102.1 and WP_028870103.1 and WP_028870104.1 and WP_028870109.1

27. Sodium proton antiporter  HNA is 11 (NAt3_1)
   Sodium [cytosol] + H+ [extracellular space] → H+ [cytosol] + Sodium [extracellular space]
   Genes: WP_028868187.1 or WP_028868737.1 or WP_028868738.1 or WP_028868739.1 or WP_028868741.1 or WP_028868742.1 or WP_028870086.1

28. Sodium proton antiporter (H:NA is 1.5) (NAt3_15)
   2 Sodium [cytosol] + 3 H+ [extracellular space] → 3 H+ [cytosol] + 2 Sodium [extracellular space]
   Genes: WP_028868527.1

29. Ammonia reversible transport (NH4t)
   Ammonium [extracellular space] ⇌ Ammonium [cytosol]
   Genes: WP_028867399.1 (can also be spontaneous)

30. O2 transport  diffusion (O2t)
   O2 [extracellular space] ⇌ O2 [cytosol]
   Genes: none (spontaneous)

31. Phosphate reversible transport via symport (PIt2r)
   H+ [extracellular space] + Phosphate [extracellular space] ⇌ H+ [cytosol] + Phosphate [cytosol]
   Genes: WP_028868958.1 or WP_028869572.1

32. L proline reversible transport via proton symport (PROt2r)
   H+ [extracellular space] + L-Proline [extracellular space] ⇌ H+ [cytosol] + L-Proline [cytosol]
   Genes: WP_028867229.1

33. Na+/Proline-L symporter (PROt4)
   Sodium [extracellular space] + L-Proline [extracellular space] → Sodium [cytosol] + L-Proline [cytosol]
   Genes: WP_028867229.1 or WP_028868160.1

34. Putrescine/ornithine antiporter (PTRCORNt7)
   Ornithine [cytosol] + Putrescine [extracellular space] ⇌ Putrescine [cytosol] + Ornithine [extracellular space]
   Genes: WP_037072080.1

35. L-serine via sodium symport (SERt4)
   Sodium [extracellular space] + L-Serine [extracellular space] → Sodium [cytosol] + L-Serine [cytosol]
   Genes: WP_028868635.1

36. SO4t4 2 (SO4t4_2)
   2 Sodium [extracellular space] + Sulfate [extracellular space] → 2 Sodium [cytosol] + Sulfate [cytosol]
   Genes: WP_028868784.1

37. Spermidine transport out via proton antiport (SPMDt3)
   Spermidine [cytosol] + H+ [extracellular space] → H+ [cytosol] + Spermidine [extracellular space]
   Genes: WP_028870272.1

38. Succintate transport via proton symport (3 H) (SUCCt2_3)
   3 H+ [extracellular space] + Succinate [extracellular space] → 3 H+ [cytosol] + Succinate [cytosol]
   Genes: WP_028868221.1

39. Succinate transport via proton symport (SUCCt2r)
   H+ [extracellular space] + Succinate [extracellular space] ⇌ H+ [cytosol] + Succinate [cytosol]
   Genes: WP_037070671.1

40. L-threonine  via sodium symport (THRt4)
   Sodium [extracellular space] + L-Threonine [extracellular space] → Sodium [cytosol] + L-Threonine [cytosol]
   Genes: WP_028868635.1

41. Uracil transport via facilated diffusion (URAt)
   Uracil [extracellular space] ⇌ Uracil [cytosol]
   Genes: WP_084296345.1

42. Urea transport via facilitate diffusion (UREAt)
   Urea [extracellular space] ⇌ Urea [cytosol]
   Genes: WP_028867862.1

43. Uridine transport in via proton symport (URIt2)
   H+ [extracellular space] + Uridine [extracellular space] → H+ [cytosol] + Uridine [cytosol]
   Genes: WP_028867067.1